L-valine biosynthesis in Pandoraea oxalativorans

Class: Amino-acid biosynthesis. Proteins placed by automatic annotation (unreviewed entries).

Sub-pathway: L-valine from pyruvate
Step 1 of 4: acetolactate synthase (EC 2.2.1.6). Genes: MB84_18115 (A0A0E3YCC1), MB84_19470 (A0A0E3YEC7), MB84_19475 (A0A0E3YFM9)
  2 pyruvate + H(+) = (2S)-2-acetolactate + CO2 [RHEA:25249]
Step 2 of 4: ketol-acid reductoisomerase (NADP(+)) (EC 1.1.1.86); ketol-acid reductoisomerase [NAD(P)(+)] (EC 1.1.1.383). Genes: ilvC (MB84_19465, A0A0E3YCP3)
  (2R)-2,3-dihydroxy-3-methylbutanoate + NADP(+) = (2S)-2-acetolactate + NADPH + H(+) [RHEA:22068]
  (2R,3R)-2,3-dihydroxy-3-methylpentanoate + NADP(+) = (S)-2-ethyl-2-hydroxy-3-oxobutanoate + NADPH + H(+) [RHEA:13493]
Step 3 of 4: dihydroxy-acid dehydratase (EC 4.2.1.9). Genes: ilvD (MB84_10675, A0A0E3U6U3), ilvD (MB84_20520, A0A0E3YF57)
  (2R)-2,3-dihydroxy-3-methylbutanoate = 3-methyl-2-oxobutanoate + H2O [RHEA:24809]
  (2R,3R)-2,3-dihydroxy-3-methylpentanoate = (S)-3-methyl-2-oxopentanoate + H2O [RHEA:27694]
Step 3 of 4: dihydroxy-acid dehydratase (EC 4.2.1.9). Genes: ilvD (MB84_10680, A0A0E3U693)
  (2R,3R)-2,3-dihydroxy-3-methylpentanoate = (S)-3-methyl-2-oxopentanoate + H2O [RHEA:27694]
  (2R)-2,3-dihydroxy-3-methylbutanoate = 3-methyl-2-oxobutanoate + H2O [RHEA:24809]
Step 4 of 4: branched-chain-amino-acid transaminase (EC 2.6.1.42). Genes: MB84_07800 (A0A0E3YBR8)
  L-isoleucine + 2-oxoglutarate = (S)-3-methyl-2-oxopentanoate + L-glutamate [RHEA:24801]
  L-leucine + 2-oxoglutarate = 4-methyl-2-oxopentanoate + L-glutamate [RHEA:18321]
  L-valine + 2-oxoglutarate = 3-methyl-2-oxobutanoate + L-glutamate [RHEA:24813]
